Fatty acid beta-oxidation in Paenibacillus faecis

Class: Lipid metabolism. Proteins placed by automatic annotation (unreviewed entries).

Member: 3-hydroxyacyl-CoA dehydrogenase (EC 1.1.1.35). Genes: FRY98_00180 (A0A5D0CW55)
  a (3S)-3-hydroxyacyl-CoA + NAD(+) = a 3-oxoacyl-CoA + NADH + H(+) [RHEA:22432]
